MapMan bin: Solute transport > carrier-mediated transport > MFS superfamily > SP family > polyol/monosaccharide transporter (PLT)
Species: Quercus lobata
Database: MapMan bin assignment (PLAZA 5.0)
Identifier: 24.2.2.1.7
Parent bin: Solute transport > carrier-mediated transport > MFS superfamily > SP family

Genes assigned to this bin (8):
- LOC115969053 (putative polyol transporter 1)
- LOC115995258 (probable polyol transporter 6)
- LOC115978407 (probable polyol transporter 6)
- LOC115978408 (polyol transporter 5-like)
- LOC115957270 (probable polyol transporter 4)
- LOC115968482 (polyol transporter 5-like)
- LOC115995256 (probable polyol transporter 6)
- LOC115992178 (probable polyol transporter 4)
